Organism: Corynebacterium comes. Proteins placed by automatic annotation (unreviewed entries).

Sub-pathway: UDP from UMP (UMPK route)
Step 1 of 1: UMP kinase (EC 2.7.4.22). Genes: pyrH (CETAM_08225, A0A6B8VPB5)
  UMP + ATP = UDP + ADP [RHEA:24400]

Sub-pathway: CTP from UDP
Step 2 of 2: CTP synthase (glutamine hydrolyzing) (EC 6.3.4.2). Genes: pyrG (CETAM_06310, A0A6B8VZP6)
  UTP + L-glutamine + ATP + H2O = CTP + L-glutamate + ADP + phosphate + 2 H(+) [RHEA:26426]
  L-glutamine + H2O = L-glutamate + NH4(+) [RHEA:15889]
  UTP + NH4(+) + ATP = CTP + ADP + phosphate + 2 H(+) [RHEA:16597]

Pathway: CTP biosynthesis via de novo pathway (pyrimidine metabolism) in Corynebacterium comes.
